Cellular respiration > oxidative phosphorylation > cytochrome c oxidase complex > components
Galdieria sulphuraria, MapMan bin assignment (Mercator4 X4, Ensembl Plants 39)

Identifier: 2.4.5.1
Parent bin: Cellular respiration > oxidative phosphorylation > cytochrome c oxidase complex
Child terms with annotated genes: Cellular respiration > oxidative phosphorylation > cytochrome c oxidase complex > components > COX5b component (2); Cellular respiration > oxidative phosphorylation > cytochrome c oxidase complex > components > COX6a component (1); Cellular respiration > oxidative phosphorylation > cytochrome c oxidase complex > components > COX6b component (1)

Cellular respiration > oxidative phosphorylation > cytochrome c oxidase complex > components > COX5b component (2):
- Gasu_24930 (cytochrome c oxidase subunit Vb)
- Gasu_41280 (cytochrome c oxidase (Complex IV) subunit Vb)

Cellular respiration > oxidative phosphorylation > cytochrome c oxidase complex > components > COX6a component (1):
Gasu_11790

Cellular respiration > oxidative phosphorylation > cytochrome c oxidase complex > components > COX6b component (1):
Gasu_14390
